Degradation of flavonoids - Asaia bogorensis
KEGG pathway abg00946
Organism: Asaia bogorensis (Prokaryotes > Bacteria > Alphaproteobacteria > Asaia)
The steps and any description are KEGG's general ones. This genome's genes are matched to them by orthology.
Class: Metabolism > Biosynthesis of other secondary metabolites

## Reactions
* Daidzin => Daidzein. Daidzin + H2O <=> Daidzein + beta-D-Glucose (R13051, EC 3.2.1.21). Catalysed by beta-glucosidase: Asbog_00768.
* Genistin => Genistein. Genistin + H2O <=> Genistein + beta-D-Glucose (R13052, EC 3.2.1.21). Catalysed by beta-glucosidase: Asbog_00768.
* Isoquercitrin => Quercetin. Isoquercitrin + H2O <=> Quercetin + beta-D-Glucose (R13065, EC 3.2.1.21). Catalysed by beta-glucosidase: Asbog_00768.
* Naringenin 7-O-beta-D-glucoside => Naringenin. Naringenin 7-O-beta-D-glucoside + H2O <=> Naringenin + beta-D-Glucose (R13081, EC 3.2.1.21). Catalysed by beta-glucosidase: Asbog_00768.
